Organism: Floccifex porci. Proteins placed by automatic annotation (unreviewed entries).

Member: acyl phosphate:glycerol-3-phosphate acyltransferase (EC 2.3.1.275). Genes: plsY (FYJ50_08030, A0A7X2N3Z3)
  an acyl phosphate + sn-glycerol 3-phosphate = a 1-acyl-sn-glycero-3-phosphate + phosphate [RHEA:34075]

Pathway: phospholipid metabolism (lipid metabolism) in Floccifex porci.
